Lipoprotein biosynthesis (signal peptide cleavage) in Bizionia paragorgiae

Class: Protein modification. Proteins placed by automatic annotation (unreviewed entries).

Other members. Genes: lspA (SAMN04487990_10777, A0A1H3YSU9), lspA (SAMN04487990_109141, A0A1H3ZZ15)
